Pathway: Butanoate metabolism - Rosistilla carotiformis
KEGG pathway rcf00650
Organism: Rosistilla carotiformis (Prokaryotes > Bacteria > Planctomycetota > Rosistilla)
The steps and any description are KEGG's general ones. This genome's genes are matched to them by orthology.
Only part of this genome's gene assignments is listed here.
Class: Metabolism > Carbohydrate metabolism

[GABA (gamma-Aminobutyrate) shunt (module M00027, partly present)]
1) L-Glutamate => 4-Aminobutanoate. L-Glutamate <=> 4-Aminobutanoate + CO2 (R00261, EC 4.1.1.15). Catalysed by glutamate decarboxylase: gadB (Poly24_02800).
2) 4-Aminobutanoate <=> Succinate semialdehyde. Reaction R01648 or R10178.
3) Succinate semialdehyde => Succinate. Succinate semialdehyde + NAD+ + H2O <=> Succinate + NADH + H+ (R00713, EC 1.2.1.16). Catalysed by succinate-semialdehyde dehydrogenase / glutarate-semialdehyde dehydrogenase: gabD1 (Poly24_53320). Alternatively: Succinate semialdehyde + NADP+ + H2O <=> Succinate + NADPH + H+ (R00714, EC 1.2.1.16, 1.2.1.79). Catalysed by succinate-semialdehyde dehydrogenase / glutarate-semialdehyde dehydrogenase: gabD1.

[Further reactions]
* Acetyl-CoA <=> Acetoacetyl-CoA. 2 Acetyl-CoA <=> CoA + Acetoacetyl-CoA (R00238, EC 2.3.1.16, 2.3.1.9). Catalysed by acetyl-CoA C-acetyltransferase: thlA_1 (Poly24_37000), thlA_2 (Poly24_39120), thlA_3 (Poly24_50440).
* Acetoacetate <=> (R)-3-Hydroxybutanoate. (R)-3-Hydroxybutanoate + NAD+ <=> Acetoacetate + NADH + H+ (R01361, EC 1.1.1.30). Catalysed by 3-hydroxybutyrate dehydrogenase: bdhA (Poly24_50420).
* Succinate <=> Fumarate. Quinone + Succinate <=> Hydroquinone + Fumarate (R02164, EC 1.3.5.1). Catalysed by succinate dehydrogenase flavoprotein subunit: frdA (Poly24_44610); succinate dehydrogenase iron-sulfur subunit: frdB (Poly24_44620); succinate dehydrogenase cytochrome b subunit: sdhC (Poly24_44600).
* Pyruvate => (S)-2-Acetolactate. (S)-2-Acetolactate + CO2 <=> 2 Pyruvate (R00226, EC 2.2.1.6). Catalysed by acetolactate synthase I/II/III large subunit: ilvB (Poly24_15220); acetolactate synthase I/III small subunit: ilvH (Poly24_24050).
* Pyruvate => Acetyl-CoA. 2 Reduced ferredoxin + Acetyl-CoA + CO2 + 2 H+ <=> 2 Oxidized ferredoxin + Pyruvate + CoA (R01196, EC 1.2.7.11). Catalysed by 2-oxoglutarate/2-oxoacid ferredoxin oxidoreductase subunit alpha: korA (Poly24_35540); 2-oxoglutarate/2-oxoacid ferredoxin oxidoreductase subunit beta: korB (Poly24_35530).
* Crotonoyl-CoA <=> (S)-3-Hydroxybutanoyl-CoA. (S)-3-Hydroxybutanoyl-CoA <=> Crotonoyl-CoA + H2O (R03026, EC 4.2.1.17). Catalysed by 3-hydroxyacyl-CoA dehydrogenase / enoyl-CoA hydratase / 3-hydroxybutyryl-CoA epimerase: fadJ (Poly24_39130).
* (S)-3-Hydroxybutanoyl-CoA <=> Acetoacetyl-CoA. (S)-3-Hydroxybutanoyl-CoA + NAD+ <=> Acetoacetyl-CoA + NADH + H+ (R01975, EC 1.1.1.35). Catalysed by 3-hydroxyacyl-CoA dehydrogenase / enoyl-CoA hydratase / 3-hydroxybutyryl-CoA epimerase: fadJ.
* (S)-3-Hydroxybutanoyl-CoA <=> (R)-3-Hydroxybutanoyl-CoA (R03276, EC 5.1.2.3). Catalysed by 3-hydroxyacyl-CoA dehydrogenase / enoyl-CoA hydratase / 3-hydroxybutyryl-CoA epimerase: fadJ.
* Glutaconyl-1-CoA => Crotonoyl-CoA. Glutaconyl-1-CoA <=> Crotonoyl-CoA + CO2 (R03028, EC 1.3.8.6, 7.2.4.5). Catalysed by carboxybiotin decarboxylase: gcdB (Poly24_24710).
